Protein translocation > mitochondrion > outer mitochondrion membrane TOM translocation system
Prasinoderma coloniale, MapMan bin assignment (PLAZA 5.0)

Identifier: 23.2.1
Parent bin: Protein translocation > mitochondrion
Child terms with annotated genes: Protein translocation > mitochondrion > outer mitochondrion membrane TOM translocation system > component Tom20 (1); Protein translocation > mitochondrion > outer mitochondrion membrane TOM translocation system > component Tom40 (1)

Protein translocation > mitochondrion > outer mitochondrion membrane TOM translocation system > component Tom20 (1):
PRCOL_00006824

Protein translocation > mitochondrion > outer mitochondrion membrane TOM translocation system > component Tom40 (1):
- PRCOL_00005937
